Lipopolysaccharide biosynthesis in Roseobacter ponti

Class: Bacterial outer membrane biogenesis. Proteins placed by automatic annotation (unreviewed entries).

Member: 3-deoxy-8-phosphooctulonate synthase (EC 2.5.1.55). Genes: kdsA (G3256_15135, A0A858SZS6)
  D-arabinose 5-phosphate + phosphoenolpyruvate + H2O = 3-deoxy-alpha-D-manno-2-octulosonate-8-phosphate + phosphate [RHEA:14053]
